One subsystem of EMBL GEMs Streptomonospora alba YIM 90003, a genome-scale metabolic model of Streptomonospora alba YIM 90003: 6 reactions and 5 genes.
The model file names no subsystems; reactions are grouped by the subsystem or pathway that their identifiers have in BiGG, VMH, KEGG or MetaCyc, so a group may be only a fragment of its pathway.

1. Acetyl CoA C acyltransferase  decanoyl CoA, EC 2.3.1.16
   Acetyl-CoA + Decanoyl CoA ⇌ 3-Oxododecanoyl-CoA + CoA  (cytosol)
   Genes: WP_040274633.1

2. Acetyl CoA C acyltransferase  dodecanoyl CoA
   Acetyl-CoA + Dodecanoyl CoA n C120CoA ⇌ 3-Oxotetradecanoyl-CoA + CoA  (cytosol)
   Genes: WP_040274633.1

3. Acyl CoA dehydrogenase  2 methylbutnoyl CoA, EC 1.3.99.2
   O2 + 2 2-Methylbutanoyl-CoA → 2 H2O + 2 Trans-2-Methylbut-2-enoyl-CoA  (cytosol)
   Genes: WP_040270371.1

4. Acyl CoA dehydrogenase  decanoyl CoA, EC 1.1.1, 1.3.99.3
   NAD+ + Decanoyl CoA ⇌ Trans-Dec-2-enoyl-CoA + H+ + NADH  (cytosol)
   Genes: WP_040271334.1

5. Acyl CoA dehydrogenase  dodecanoyl CoA
   NAD+ + Dodecanoyl CoA n C120CoA ⇌ H+ + NADH + Trans Dodec 2 enoyl CoA  (cytosol)
   Genes: WP_040271334.1

6. B-ketoacyl synthetase (n-C14:0), EC 2.3.1.41
   Acetyl-CoA + 17 H+ + 6 Malonyl-CoA + 12 NADPH → 6 CO2 + 7 CoA + 5 H2O + 12 NADP+ + Tetradecanoate (n-C14:0)  (cytosol)
   Genes: WP_040271721.1 and WP_040272307.1

Genes: WP_040274633.1, WP_040270371.1, WP_040271334.1, WP_040271721.1, WP_040272307.1

Subsystem: Lipids